Lysine biosynthesis - Staphylococcus lutrae
KEGG pathway slz00300
Organism: Staphylococcus lutrae (Prokaryotes > Bacteria > Bacilli > Staphylococcus)
Derived from the reference map by orthology, which does not show that the pathway is active here.
Class: Metabolism > Amino acid metabolism

Lysine biosynthesis, acetyl-DAP pathway, aspartate => lysine (module M00525, partly present)
1) L-Aspartate => 4-Phospho-L-aspartate. Reaction R00480. No gene is listed for this step.
2) 4-Phospho-L-aspartate => L-Aspartate 4-semialdehyde. L-Aspartate 4-semialdehyde + Orthophosphate + NADP+ <=> 4-Phospho-L-aspartate + NADPH + H+ (R02291, EC 1.2.1.11). Catalysed by aspartate-semialdehyde dehydrogenase: B5P37_11085.
3) L-Aspartate 4-semialdehyde => (2S,4S)-4-Hydroxy-2,3,4,5-tetrahydrodipicolinate. L-Aspartate 4-semialdehyde + Pyruvate <=> (2S,4S)-4-Hydroxy-2,3,4,5-tetrahydrodipicolinate + H2O (R10147, EC 4.3.3.7). Catalysed by 4-hydroxy-tetrahydrodipicolinate synthase: B5P37_11090.
4) (2S,4S)-4-Hydroxy-2,3,4,5-tetrahydrodipicolinate => 2,3,4,5-Tetrahydrodipicolinate. 2,3,4,5-Tetrahydrodipicolinate + NAD+ + H2O <=> (2S,4S)-4-Hydroxy-2,3,4,5-tetrahydrodipicolinate + NADH + H+ (R04198, EC 1.17.1.8). Catalysed by 4-hydroxy-tetrahydrodipicolinate reductase: B5P37_11095. Alternatively: 2,3,4,5-Tetrahydrodipicolinate + NADP+ + H2O <=> (2S,4S)-4-Hydroxy-2,3,4,5-tetrahydrodipicolinate + NADPH + H+ (R04199, EC 1.17.1.8). Catalysed by 4-hydroxy-tetrahydrodipicolinate reductase: B5P37_11095.
5) 2,3,4,5-Tetrahydrodipicolinate => N-Acetyl-L-2-amino-6-oxopimelate. 2,3,4,5-Tetrahydrodipicolinate + Acetyl-CoA + H2O <=> N-Acetyl-L-2-amino-6-oxopimelate + CoA (R04364, EC 2.3.1.89). Catalysed by tetrahydrodipicolinate N-acetyltransferase: B5P37_11100.
6) N-Acetyl-L-2-amino-6-oxopimelate => N6-Acetyl-LL-2,6-diaminoheptanedioate. N6-Acetyl-LL-2,6-diaminoheptanedioate + 2-Oxoglutarate <=> N-Acetyl-L-2-amino-6-oxopimelate + L-Glutamate (R04467, EC 2.6.1.-). Catalysed by aminotransferase: B5P37_05310, B5P37_09255.
7) N6-Acetyl-LL-2,6-diaminoheptanedioate <=> LL-2,6-Diaminoheptanedioate. Reaction R02733. No gene is listed for this step.
8) LL-2,6-Diaminoheptanedioate <=> meso-2,6-Diaminoheptanedioate. Reaction R02735. No gene is listed for this step.
9) meso-2,6-Diaminoheptanedioate => L-Lysine. meso-2,6-Diaminoheptanedioate <=> L-Lysine + CO2 (R00451, EC 4.1.1.20). Catalysed by diaminopimelate decarboxylase: B5P37_11115.

Further reactions
* N-Succinyl-LL-2,6-diaminoheptanedioate => LL-2,6-Diaminoheptanedioate. N-Succinyl-LL-2,6-diaminoheptanedioate + H2O <=> Succinate + LL-2,6-Diaminoheptanedioate (R02734, EC 3.5.1.18). Catalysed by succinyl-diaminopimelate desuccinylase: B5P37_01040.
* UDP-N-acetylmuramoyl-L-alanyl-gamma-D-glutamyl-meso-2,6-diaminopimelate => UDP-N-acetylmuramoyl-L-alanyl-D-glutamyl-6-carboxy-L-lysyl-D-alanyl-D-alanine. ATP + UDP-N-acetylmuramoyl-L-alanyl-gamma-D-glutamyl-meso-2,6-diaminopimelate + D-Alanyl-D-alanine <=> ADP + Orthophosphate + UDP-N-acetylmuramoyl-L-alanyl-D-glutamyl-6-carboxy-L-lysyl-D-alanyl-D-alanine (R04617, EC 6.3.2.10). Catalysed by UDP-N-acetylmuramoyl-tripeptide--D-alanyl-D-alanine ligase: B5P37_02405.
* L-Homoserine <=> L-Aspartate 4-semialdehyde. L-Homoserine + NAD+ <=> L-Aspartate 4-semialdehyde + NADH + H+ (R01773, EC 1.1.1.3). Catalysed by homoserine dehydrogenase: B5P37_10850.
* L-Homoserine <=> L-Aspartate 4-semialdehyde. L-Homoserine + NADP+ <=> L-Aspartate 4-semialdehyde + NADPH + H+ (R01775, EC 1.1.1.3). Catalysed by homoserine dehydrogenase: B5P37_10850.
